L-methionine biosynthesis via salvage pathway in Pseudoselenomonas caprae

Class: Amino-acid biosynthesis. Proteins placed by automatic annotation (unreviewed entries).

Other members. Genes: mtnN (FZ041_02145, A0A5D6WTB2)
